PlantSEED subsystem: Fatty acid biosynthesis (mitochondrial)

Organism: Oryza glaberrima. PlantSEED functional roles with their genes and reactions; genes were assigned by protein similarity to curated Arabidopsis enzymes.

Malonyl CoA-acyl carrier protein transacylase (EC 2.3.1.39)
  genes: ORGLA03G0134700
  H+ + Malonyl-CoA + ACP <=> CoA + Malonyl-acyl-carrierprotein-
3-oxoacyl-[acyl-carrier-protein] synthase, KASII (EC 2.3.1.179)
  genes: ORGLA07G0170600
  2 H+ + Malonyl-CoA + Palmitoyl-ACP <=> CoA + CO2 + 3-Oxostearoyl-[acp]

Class: Fatty acids

MetaCyc pathways covered: fatty acid biosynthesis (plant mitochondria)